Glycosphingolipid biosynthesis - lacto and neolacto series - Gossypium arboreum (tree cotton)
KEGG pathway gab00601
Organism: Gossypium arboreum (tree cotton) (Eukaryotes > Plants > Eudicots > Mallow family)
Projected from a reference pathway through KEGG orthologs, so not all of it need apply to this organism.
Class: Metabolism > Glycan biosynthesis and metabolism

Reactions:
Paragloboside => IV4Gala-nLc4-Cer. UDP-D-galactose + Paragloboside <=> UDP + IV4Gala-nLc4-Cer (R11375, EC 2.4.1.228). Catalysed by lactosylceramide 4-alpha-galactosyltransferase: 108456221, 108458268, 108459467, 108485691, 108488674.
